beta-Alanine metabolism - Candidatus Nitrosoglobus terrae
KEGG pathway ntt00410
Organism: Candidatus Nitrosoglobus terrae (Prokaryotes > Bacteria > other Gammaproteobacteria > Nitrosoglobus)
Genes are placed on KEGG's reference pathway by orthology. The organism may not use every step.
Class: Metabolism > Metabolism of other amino acids

[Reactions]
  beta-Alanine => Pantothenate. ATP + (R)-Pantoate + beta-Alanine <=> AMP + Diphosphate + Pantothenate (R02473, EC 6.3.2.1). Catalysed by pantoate--beta-alanine ligase: TAO_0470.
  L-Aspartate => beta-Alanine. L-Aspartate <=> beta-Alanine + CO2 (R00489, EC 4.1.1.11). Catalysed by aspartate 1-decarboxylase: TAO_0471.
